A KEGG organism pathway
Organism: Comamonas thiooxydans (Prokaryotes > Bacteria > Betaproteobacteria > Comamonas)
Projected from a reference pathway through KEGG orthologs, so not all of it need apply to this organism.

## Reaction sequence 1
1. Benzene => Phenol. Benzene + Oxygen + NADH + H+ <=> Phenol + NAD+ + H2O (R10042, EC 1.14.13.244). Catalysed by phenol/toluene 2-monooxygenase (NADH) P3/A3: CtCNB1_3159; phenol/toluene 2-monooxygenase (NADH) P1/A1: CtCNB1_3161; phenol/toluene 2-monooxygenase (NADH) P2/A2: CtCNB1_3160; phenol/toluene 2-monooxygenase (NADH) P4/A4: CtCNB1_3158; phenol/toluene 2-monooxygenase (NADH) P5/A5: CtCNB1_3157; phenol/toluene 2-monooxygenase (NADH) P0/A0: CtCNB1_3162.
2. Phenol => Catechol. Phenol + Oxygen + NADH + H+ <=> Catechol + NAD+ + H2O (R10043, EC 1.14.13.244). Catalysed by phenol/toluene 2-monooxygenase (NADH) P3/A3: CtCNB1_3159; phenol/toluene 2-monooxygenase (NADH) P1/A1: CtCNB1_3161; phenol/toluene 2-monooxygenase (NADH) P2/A2: CtCNB1_3160; phenol/toluene 2-monooxygenase (NADH) P4/A4: CtCNB1_3158; phenol/toluene 2-monooxygenase (NADH) P5/A5: CtCNB1_3157; phenol/toluene 2-monooxygenase (NADH) P0/A0: CtCNB1_3162.

## Further reactions
* Chloranil => Tetrachlorohydroquinone. Tetrachlorohydroquinone + NAD+ <=> Chloranil + NADH + H+ (R11585, EC 1.1.1.404). Catalysed by tetrachlorobenzoquinone reductase: CtCNB1_4601.
* 1,3,4,6-Tetrachloro-1,4-cyclohexadiene => 2,4,5-Trichloro-2,5-cyclohexadiene-1-ol. 1,3,4,6-Tetrachloro-1,4-cyclohexadiene + H2O <=> 2,4,5-Trichloro-2,5-cyclohexadiene-1-ol + Hydrochloric acid (R05369, EC 3.8.1.5). Catalysed by haloalkane dehalogenase: CtCNB1_1740.
* 2,4,5-Trichloro-2,5-cyclohexadiene-1-ol => 2,5-Dichloro-2,5-cyclohexadiene-1,4-diol. 2,4,5-Trichloro-2,5-cyclohexadiene-1-ol + H2O <=> 2,5-Dichloro-2,5-cyclohexadiene-1,4-diol + Hydrochloric acid (R05370, EC 3.8.1.5). Catalysed by haloalkane dehalogenase: CtCNB1_1740.
* 2,5-Dichloro-carboxymethylenebut-2-en-4-olide => 2,5-Dichloro-4-oxohex-2-enedioate. 2,5-Dichloro-carboxymethylenebut-2-en-4-olide + H2O <=> 2,5-Dichloro-4-oxohex-2-enedioate (R06835, EC 3.1.1.45). Catalysed by carboxymethylenebutenolidase: CtCNB1_0924.
* cis-2-Chloro-4-carboxymethylenebut-2-en-1,4-olide => 2-Chloromaleylacetate. cis-2-Chloro-4-carboxymethylenebut-2-en-1,4-olide + H2O <=> 2-Chloromaleylacetate (R05511, EC 3.1.1.45). Catalysed by carboxymethylenebutenolidase: CtCNB1_0924.
* trans-4-Carboxymethylenebut-2-en-4-olide => 2-Maleylacetate. trans-4-Carboxymethylenebut-2-en-4-olide + H2O <=> 2-Maleylacetate (R06838, EC 3.1.1.45). Catalysed by carboxymethylenebutenolidase: CtCNB1_0924.
* cis-4-Carboxymethylenebut-2-en-4-olide => 2-Maleylacetate. cis-4-Carboxymethylenebut-2-en-4-olide + H2O <=> 2-Maleylacetate (R03893, EC 3.1.1.45). Catalysed by carboxymethylenebutenolidase: CtCNB1_0924.
* Protoanemonin => cis-Acetylacrylate. Protoanemonin + H2O <=> cis-Acetylacrylate (R05510, EC 3.1.1.45). Catalysed by carboxymethylenebutenolidase: CtCNB1_0924.
* 4-Chlorocatechol => 5-Chloro-2-hydroxymuconic semialdehyde. 4-Chlorocatechol + Oxygen <=> 5-Chloro-2-hydroxymuconic semialdehyde (R05406, EC 1.13.11.2). Catalysed by catechol 2,3-dioxygenase: CtCNB1_3155.
* beta-1,2,3,4,5,6-Hexachlorocyclohexane => beta-2,3,4,5,6-Pentachlorocyclohexanol. beta-1,2,3,4,5,6-Hexachlorocyclohexane + H2O <=> beta-2,3,4,5,6-Pentachlorocyclohexanol + Hydrochloric acid (R07669, EC 3.8.1.5). Catalysed by haloalkane dehalogenase: CtCNB1_1740.
* beta-2,3,4,5,6-Pentachlorocyclohexanol => beta-2,3,5,6-Tetrachloro-1,4-cyclohexanediol. beta-2,3,4,5,6-Pentachlorocyclohexanol + H2O <=> beta-2,3,5,6-Tetrachloro-1,4-cyclohexanediol + Hydrochloric acid (R07670, EC 3.8.1.5). Catalysed by haloalkane dehalogenase: CtCNB1_1740.
* 2,3,5-Trichlorodienelactone => 2,3,5-Trichloromaleylacetate. 2,3,5-Trichlorodienelactone + H2O <=> 2,3,5-Trichloromaleylacetate (R09136, EC 3.1.1.45). Catalysed by carboxymethylenebutenolidase: CtCNB1_0924.

The pathway described above: Chlorocyclohexane and chlorobenzene degradation - Comamonas thiooxydans
KEGG pathway ctt00361
Class: Metabolism > Xenobiotics biodegradation and metabolism

## Modules complete in this genome
* Benzene degradation, benzene => catechol (M00548)
